# Chromatin organisation > post-translational histone modification > histone lysine methylation > histone methylation reader activities > histone H3K9 methylation reader (AGDP1)

Organism: Brassica rapa
Source: MapMan bin assignment (PLAZA 5.0)

Genes assigned to this bin (2):
- BraA06t23815Z
- BraA09t41899Z

Identifier: 12.3.3.9.1
Parent bin: Chromatin organisation > post-translational histone modification > histone lysine methylation > histone methylation reader activities
